Pentose phosphate pathway in Pikeienuella piscinae RR4-56

Genome GCF_011044155.1 (Alphaproteobacteria); 7 of 8 orthologous groups present.

- Zwf, Glucose-6-phosphate dehydrogenase (COG0364; EC 1.1.1.49): G5B40_RS07080 (WP_165096815.1, 489 aa)
  D-glucose 6-phosphate + NADP(+) = 6-phospho-D-glucono-1,5-lactone + NADPH + H(+)
- Pgl, 6-phosphogluconolactonase (COG0363; EC 3.1.1.31): G5B40_RS07075 (WP_165096812.1, 226 aa)
  6-phospho-D-glucono-1,5-lactone + H2O = 6-phospho-D-gluconate + H(+)
- Gnd, 6-phosphogluconate dehydrogenase (COG0362; EC 1.1.1.44): G5B40_RS18060 (WP_165101625.1, 471 aa)
  6-phospho-D-gluconate + NADP(+) = D-ribulose 5-phosphate + CO2 + NADPH
- Rpe, Ribulose-5-phosphate 3-epimerase (COG0036; EC 5.1.3.1): G5B40_RS13345 (WP_165099498.1, 230 aa)
  D-ribulose 5-phosphate = D-xylulose 5-phosphate
- RpiA, Ribose 5-phosphate isomerase A (COG0120; EC 5.3.1.6): G5B40_RS01950 (WP_165094379.1, 242 aa)
  aldehydo-D-ribose 5-phosphate = D-ribulose 5-phosphate
- TktA, Transketolase (COG0021; EC 2.2.1.1): G5B40_RS04835 (WP_165095737.1, 671 aa)
  D-sedoheptulose 7-phosphate + D-glyceraldehyde 3-phosphate = aldehydo-D-ribose 5-phosphate + D-xylulose 5-phosphate
- TalB, Transaldolase (COG0176; EC 2.2.1.2): G5B40_RS05630 (WP_165096098.1, 447 aa), G5B40_RS17855 (WP_165101517.1, 218 aa)
  D-sedoheptulose 7-phosphate + D-glyceraldehyde 3-phosphate = D-erythrose 4-phosphate + beta-D-fructose 6-phosphate
Not found in this genome: RpiB (COG0698)
